L-lysine biosynthesis via DAP pathway in Alkalibacterium gilvum

Class: Amino-acid biosynthesis. Proteins placed by automatic annotation (unreviewed entries).

Sub-pathway: (S)-tetrahydrodipicolinate from L-aspartate
Step 1 of 4: aspartate kinase (EC 2.7.2.4). Genes: SAMN04488113_101199 (A0A1H6RGS3)
  L-aspartate + ATP = 4-phospho-L-aspartate + ADP [RHEA:23776]
Step 2 of 4: aspartate-semialdehyde dehydrogenase (EC 1.2.1.11). Genes: asd (SAMN04488113_101198, A0A1H6RAU6)
  L-aspartate 4-semialdehyde + phosphate + NADP(+) = 4-phospho-L-aspartate + NADPH + H(+) [RHEA:24284]
Step 3 of 4: 4-hydroxy-tetrahydrodipicolinate synthase (EC 4.3.3.7). Genes: dapA (SAMN04488113_101197, A0A1H6RGN6)
  L-aspartate 4-semialdehyde + pyruvate = (2S,4S)-4-hydroxy-2,3,4,5-tetrahydrodipicolinate + H2O + H(+) [RHEA:34171]
Step 4 of 4: 4-hydroxy-tetrahydrodipicolinate reductase (EC 1.17.1.8). Genes: dapB (SAMN04488113_101196, A0A1H6RAQ8)
  (S)-2,3,4,5-tetrahydrodipicolinate + NAD(+) + H2O = (2S,4S)-4-hydroxy-2,3,4,5-tetrahydrodipicolinate + NADH + H(+) [RHEA:35323]
  (S)-2,3,4,5-tetrahydrodipicolinate + NADP(+) + H2O = (2S,4S)-4-hydroxy-2,3,4,5-tetrahydrodipicolinate + NADPH + H(+) [RHEA:35331]

Sub-pathway: DL-2,6-diaminopimelate from (S)-tetrahydrodipicolinate
Step 1 of 1: diaminopimelate dehydrogenase (EC 1.4.1.16). Genes: SAMN04488113_101167 (A0A1H6R1X5)
  meso-2,6-diaminopimelate + NADP(+) + H2O = (S)-2-amino-6-oxoheptanedioate + NH4(+) + NADPH + H(+) [RHEA:13561]

Sub-pathway: L-lysine from DL-2,6-diaminopimelate
Step 1 of 1: diaminopimelate decarboxylase (EC 4.1.1.20). Genes: lysA (SAMN04488113_10146, A0A1H6QWE6)
  meso-2,6-diaminopimelate + H(+) = L-lysine + CO2 [RHEA:15101]
